CDP-diacylglycerol biosynthesis in Heyndrickxia shackletonii

Class: Phospholipid metabolism. Proteins placed by automatic annotation (unreviewed entries).

Sub-pathway: CDP-diacylglycerol from sn-glycerol 3-phosphate
Step 3 of 3: phosphatidate cytidylyltransferase (EC 2.7.7.41). Genes: AN964_14585 (A0A0Q3WZ53)
  a 1,2-diacyl-sn-glycero-3-phosphate + CTP + H(+) = a CDP-1,2-diacyl-sn-glycerol + diphosphate [RHEA:16229]
